Pathway: Longevity regulating pathway - multiple species - Odocoileus virginianus (white-tailed deer)
KEGG pathway ovr04213
Organism: Odocoileus virginianus (white-tailed deer) (Eukaryotes > Animals > Mammals > Artiodactyla)
Projected from a reference pathway through KEGG orthologs, so not all of it need apply to this organism.
Class: Organismal Systems > Aging

Aging is a complex process of accumulation of molecular, cellular, and organ damage, leading to loss of function and increased vulnerability to disease and death. Despite the complexity of aging, recent work has shown that dietary restriction (DR) and genetic down-regulation of nutrient-sensing pathways, namely IIS (insulin/insulin-like growth factor signalling) and TOR (target-of- rapamycin) can substantially increase healthy life span of laboratory model organisms. These nutrient signaling pathways are conserved in various organisms. In worms, flies, and mammals, DR reduces signalling through IIS/TOR pathways, deactivating the PI3K/Akt/TOR intracellular signalling cascade and consequently activating the antiaging FOXO family transcription factor(s). In yeast, the effects of DR on life- span extension are associated with reduced activities of the TOR/Sch9 and Ras/PKA pathways and require the serine-threonine kinase Rim15 and transcription factors Gis1 and Msn2/4. These transcription factors (FOXO, DAF-16, Gis1, and Msn2/4) transactivate genes involved in resistance to oxidative stress, energy metabolism, DNA damage repair, glucose metabolism, autophagy and protection of proteins by chaperones.

[Interactions and regulation (reference wiring, genes placed by orthology)]
* INS activates INSR.
* INSR activates IRS2/IRS4/110126493 [IRS3].
* IRS2/IRS4/110126493 [IRS3] activates PIK3CA group (PIK3CA, PIK3CD, PIK3R3, PIK3R2, PIK3R1).
* PIK3CA group activates Phosphatidylinositol-3,4,5-trisphosphate.
* Phosphatidylinositol-3,4,5-trisphosphate activates AKT1/AKT3/AKT2.
* AKT1/AKT3/AKT2 activates ADCY1 group (ADCY1, ADCY2, ADCY3, ADCY4, ADCY5, ADCY6, ADCY7, ADCY8, ADCY9).
* AKT1/AKT3/AKT2 inhibits FOXO1/FOXO3 by phosphorylation.
* AKT1/AKT3/AKT2 activates MTOR/RPTOR/AKT1S1 by phosphorylation.
* AKT1/AKT3/AKT2 indirectly activates PRKAA1 group (PRKAA1, PRKAA2, PRKAB1, PRKAB2, PRKAG2, PRKAG1, PRKAG3).
* ADCY1 group activates 3',5'-Cyclic AMP.
* 3',5'-Cyclic AMP activates PRKACB/PRKACA.
* PRKACB/PRKACA inhibits FOXO1/FOXO3 by phosphorylation.
* FOXO1/FOXO3 induces expression of SOD2, CAT and ATG5.
* PRKAA1 group inhibits MTOR/RPTOR/AKT1S1.
* MTOR/RPTOR/AKT1S1 activates RPS6KB2/RPS6KB1 by phosphorylation.
* IGF1 activates IGF1R.
* IGF1R activates HRAS/KRAS/NRAS.
* HRAS/KRAS/NRAS activates PIK3CA group.
* INS/IGF1 activates IGF1R.
* IGF1R activates PIK3CA group.
* AKT1/AKT3/AKT2 inhibits FOXO3 by phosphorylation.
* AKT1/AKT3/AKT2 activates MTOR/RPTOR by phosphorylation.
* FOXO3 induces expression of SOD2/SOD1 and CRYAB.
* MTOR/RPTOR activates RPS6KB2/RPS6KB1 by phosphorylation.
* MTOR/RPTOR inhibits EIF4EBP2.
* EIF4EBP2 induces expression of SOD2/SOD1 and CRYAB.
* SIRT1 activates FOXO1/FOXO3.
* PRKAA1 group inhibits MTOR/RPTOR.
* HDAC2/HDAC1 indirectly inhibits SIRT1.
* INSR activates PIK3CA/PIK3CD.
* PIK3CA/PIK3CD activates Phosphatidylinositol-3,4,5-trisphosphate.
* RPS6KB2/RPS6KB1 inhibits FOXA2.
* FOXA2 induces expression of SOD2 and CAT.
* FOXO3 induces expression of SOD2 and CAT.
* SIRT1 activates FOXO3.

[Genes]
* PIK3CA (110128409): phosphatidylinositol-4,5-bisphosphate 3-kinase catalytic subunit alpha/beta/delta [K00922; EC 2.7.1.153]
* PIK3CD (110133401): phosphatidylinositol-4,5-bisphosphate 3-kinase catalytic subunit alpha/beta/delta [K00922; EC 2.7.1.153]
* PIK3R3 (110127085): phosphoinositide-3-kinase regulatory subunit alpha/beta/delta [K02649]
* PIK3R2 (110131686): phosphoinositide-3-kinase regulatory subunit alpha/beta/delta [K02649]
* PIK3R1 (110151992): phosphoinositide-3-kinase regulatory subunit alpha/beta/delta [K02649]
* HRAS (110149624): GTPase HRas [K02833]
* CLPB (110139462): ATP-dependent Clp protease ATP-binding subunit ClpB [K03695]
* CAT (110149683): catalase [K03781; EC 1.11.1.6]
* PRKACB (110135917): protein kinase A [K04345; EC 2.7.11.11]
* PRKACA (110152813): protein kinase A [K04345; EC 2.7.11.11]
* AKT1 (110139687): RAC serine/threonine-protein kinase [K04456; EC 2.7.11.1]
* AKT3 (110144907): RAC serine/threonine-protein kinase [K04456; EC 2.7.11.1]
* AKT2 (110150104): RAC serine/threonine-protein kinase [K04456; EC 2.7.11.1]
* INS (139029588): insulin [K04526]
* INSR (110135611): (RefSeq) insulin receptor isoform X1 [K04527; EC 2.7.10.1]
* SOD2 (110126626): superoxide dismutase, Fe-Mn family [K04564; EC 1.15.1.1]
* SOD1 (139031062): superoxide dismutase, Cu-Zn family [K04565; EC 1.15.1.1]
* RPS6KB2 (110133656): ribosomal protein S6 kinase beta [K04688; EC 2.7.11.1]
* RPS6KB1 (110147287): ribosomal protein S6 kinase beta [K04688; EC 2.7.11.1]
* IGF1R (110148753): (RefSeq) insulin-like growth factor 1 receptor [K05087; EC 2.7.10.1]
* IGF1 (110129456): insulin-like growth factor 1 [K05459]
* HDAC2 (110137764): histone deacetylase 1/2 [K06067; EC 3.5.1.98]
* HDAC1 (110138783): histone deacetylase 1/2 [K06067; EC 3.5.1.98]
* IRS2 (110140062): insulin receptor substrate 2 [K07187]
* PRKAA1 (110128724): 5'-AMP-activated protein kinase, catalytic alpha subunit [K07198; EC 2.7.11.31]
* PRKAA2 (110144424): 5'-AMP-activated protein kinase, catalytic alpha subunit [K07198; EC 2.7.11.31]
* PRKAB1 (110140572): 5'-AMP-activated protein kinase, regulatory beta subunit [K07199]
* PRKAB2 (110147510): 5'-AMP-activated protein kinase, regulatory beta subunit [K07199]
* PRKAG2 (110124531): 5'-AMP-activated protein kinase, regulatory gamma subunit [K07200]
* PRKAG1 (110133171): 5'-AMP-activated protein kinase, regulatory gamma subunit [K07200]
* PRKAG3 (110144750): 5'-AMP-activated protein kinase, regulatory gamma subunit [K07200]
* FOXO1 (110126740): forkhead box protein O1 [K07201]
* MTOR (110136357): serine/threonine-protein kinase mTOR [K07203; EC 2.7.11.1]
* RPTOR (110126205): regulatory associated protein of mTOR [K07204]
* KRAS (110147304): GTPase KRas [K07827]
* NRAS (110126290): GTPase NRas [K07828]
* FOXA2 (110127895): forkhead box protein A2, hepatocyte nuclear factor 3-beta [K08035]
* ADCY1 (110151950): adenylate cyclase 1 [K08041; EC 4.6.1.1]
* ADCY2 (110132453): adenylate cyclase 2 [K08042; EC 4.6.1.1]
* ADCY3 (110122844): adenylate cyclase 3 [K08043; EC 4.6.1.1]
* ADCY4 (110129558): adenylate cyclase 4 [K08044; EC 4.6.1.1]
* ADCY5 (110142129): adenylate cyclase 5 [K08045; EC 4.6.1.1]
* ADCY6 (110133181): adenylate cyclase 6 [K08046; EC 4.6.1.1]
* ADCY7 (110150599): adenylate cyclase 7 [K08047; EC 4.6.1.1]
* ADCY8 (110125904): adenylate cyclase 8 [K08048; EC 4.6.1.1]
* ADCY9 (110151852): adenylate cyclase 9 [K08049; EC 4.6.1.1]
* ATG5 (110140508): autophagy-related protein 5 [K08339]
* FOXO3 (110126755): forkhead box protein O3 [K09408]
* CRYAB (110130366): crystallin, alpha B [K09542]
* SIRT1 (110122380): NAD-dependent protein deacetylase sirtuin 1 [K11411; EC 2.3.1.286]
* AKT1S1 (110133150): proline-rich AKT1 substrate 1 [K16184]
* 110126493: insulin receptor substrate 3 [K17445]
* IRS4 (110140103): insulin receptor substrate 4 [K17446]
* EIF4EBP2 (110127266): eukaryotic translation initiation factor 4E binding protein 2 [K18644]
